Organism: Solanum tuberosum
Source: PotatoCyc table of 20230103 (computationally predicted pathway/genome database)
The source copy stores no step order; order and directions below are inferred from shared metabolites.

Steps:
1. L-ascorbate + an oxidized electron carrier => dehydroascorbate + a reduced two electron carrier
   no enzyme is linked to this step in the database
2. dehydroascorbate + H2O => 2,3-didehydro-L-gulonate (spontaneous)
3. 2,3-didehydro-L-gulonate => 2-carboxy-L-xylonolactone (spontaneous)
4. 2-carboxy-L-xylonolactone + H2O => 2-carboxy-L-threo-pentonate + H+ (spontaneous)
5. 2-carboxy-L-threo-pentonate + H+ => L-lyxonate + CO2 (EC 4.1.1.-)
   no enzyme is linked to this step in the database

The pathway described above is: L-ascorbate degradation V

Identifier: PWY-6959
Pathway class: L-Ascorbate Degradation
Evidence in the reference record: computational

Summary (from the reference record of this pathway):
Summary from MetaCyc:

General Background

L-ascorbate, also known as vitamin C, fulfils multiple essential roles in both plants and animals. Being a strong reducing agent, it functions as an antioxidant and a redox buffer. It is also a cofactor for several enzymes, which are involved in many important pathways, including collagen hydroxylation, carnitine biosynthesis, norepinephrine biosynthesis, and hormone and tyrosine metabolism. In plants L-ascorbate is also implicated in defense against pathogens and in control of plant growth and development. A significant proportion of a plant’s ascorbate is found in the apoplast (the aqueous solution permeating the cell walls) [PMID 15608627].

Under aerobic conditions L-ascorbate is oxidized in cells to dehydroascorbate (via the radical monodehydroascorbate radical), which can be recycled back to ascorbate by the ascorbate glutathione cycle. However, once formed, dehydroascorbate can be further broken down in vivo by irreversible reactions, escaping the ascorbate glutathione cycle.

Several pathways for the irreversible catabolism of ascorbate have been described. Facultatively aerobic bacteria such as Escherichia coli and Klebsiella pneumoniae degrade L-ascorbate by different pathways under aerobic and anaerobic conditions (see L-ascorbate degradation II (bacterial, aerobic) and L-ascorbate degradation I (bacterial, anaerobic)). The anaerobic pathway begins with phosphorylation of ascorbate (mediated by a PTS-type transporter), while the aerobic pathway proceeds via 2,3-didehydro-L-gulonate. Both pathways produce D-xylulose 5-phosphate, a centeral metabolite that is fed into the pentose phosphate pathway [PMID 18708499].

Plants from the Vitaceae family (e.g. grapes) metabolize ascorbate to L-tartrate via the intermediates 2-keto-L-gulonate and L-idonate (see pathway L-ascorbate degradation IV). The tartrate skeleton is derived from carbons 1-4 of L-ascorbate, indicating a cleavage between carbons 4 and 5 [PMID 16567629]. 

The geraniaceous plant Pelargonium crispum metabolizes ascorbate to L-tartrate and oxalate via a different pathway, with L-threonate, rather than L-idonate, as an intermediate (see pathway L-ascorbate degradation III). In this case the tartrate skeleton is derived from carbons 3-6 of L-ascorbate, indicating a cleavage between carbons 2 and 3 [PMID 15862089]. Grapes are also known to accumulate oxalate, and thus may be using both pathways to generate tartrate.

About This Pathway

2,3-didehydro-L-gulonate (DKG) is a well established degradation product of dehydroascorbate (DHA), although the pathway(s) it is involved in are not well characterized. A study of ascorbate degradation by human lens homogenates found that under non-oxidative conditions DHA was hydrolyzed to DKG, which was subsequently converted to oxalate and L-erythrulose [PMID 10727845]. These findings contradicted an earlier study of L-ascorbate degradation into oxalate in several plants, which found that DKG was a very poor substrate for oxalate production (although it is possible that the pathways differ among plants and animals) [PMID 16659288].

This pathway describes the findings of a careful study that evaluated the different chemical reactions involved in DHA catabolism in the plant apoplast [PMID 21846329]. The study determined that DHA is a branch point in ascorbate catabolism - under oxidative conditions it is oxidized to oxalate and its esters (see L-ascorbate degradation III), while under non-oxidative conditions it is hydrolyzed to DKG. The oxidation:hydrolysis ratio is determined by the concentration of reactive oxygen species. 

Under non-enzymatic, non-oxidative conditions, DKG was formed slowly and converted to 2-carboxy-L-xylonolactone, which was reversibly de-lactonized to 2-carboxy-L-threo-pentonate [PMID 21846329]. There was little evidence for enzyme activity in the catabolism of DKG. The presence of either L-ascorbate or hydrogen peroxide supressed the formation of 2-carboxy-L-xylonolactone, suggesting that DKG was diverted under these conditions to competing oxidative pathways.

The fact that the pathway proceeds non-enzymatically suggests that it may occur in the apoplast of most, if not all plants.
